L-rhamnose degradation in Indolivaga alginatilytica

Class: Carbohydrate degradation. Proteins placed by automatic annotation (unreviewed entries).

Sub-pathway: glycerone phosphate from L-rhamnose
Step 1 of 3: L-rhamnose isomerase (EC 5.3.1.14). Genes: rhaA (CLV62_10514, A0A2V3PS89)
  L-rhamnopyranose = L-rhamnulose [RHEA:23160]
